Alanine, aspartate and glutamate metabolism - Sulfitobacter rhodophyticola
KEGG pathway srhd00250
Organism: Sulfitobacter rhodophyticola (Prokaryotes > Bacteria > Alphaproteobacteria > Sulfitobacter)
Derived from the reference map by orthology, which does not show that the pathway is active here.
Only part of this genome's gene assignments is listed here.
Class: Metabolism > Amino acid metabolism

## Reactions
  L-Glutamate <=> Ammonia + 2-Oxoglutarate. L-Glutamate + NADP+ + H2O <=> 2-Oxoglutarate + Ammonia + NADPH + H+ (R00248, EC 1.4.1.13). Catalysed by glutamate synthase (NADPH) large chain: gltB (AB4X18_14460).
  L-Glutamine + 2-Oxoglutarate => L-Glutamate. 2 L-Glutamate + NADP+ <=> L-Glutamine + 2-Oxoglutarate + NADPH + H+ (R00114, EC 1.4.1.13). Catalysed by glutamate synthase (NADPH) large chain: gltB.
  L-Glutamine => Ammonia + L-Glutamate. L-Glutamine + H2O <=> L-Glutamate + Ammonia (R00256, EC 3.5.1.2, 6.3.5.5). Catalysed by carbamoyl-phosphate synthase large subunit: carB (AB4X18_20810); carbamoyl-phosphate synthase small subunit: carA (AB4X18_02115); phosphoribosylformylglycinamidine synthase subunit PurQ / glutaminase: purQ (AB4X18_05750).
  L-Glutamine => Carbamoyl phosphate. 2 ATP + L-Glutamine + HCO3- + H2O <=> 2 ADP + Orthophosphate + L-Glutamate + Carbamoyl phosphate (R00575, EC 6.3.5.5). Catalysed by carbamoyl-phosphate synthase large subunit: carB; carbamoyl-phosphate synthase small subunit: carA.
  L-Glutamine => 5-Phosphoribosylamine. 5-Phosphoribosylamine + Diphosphate + L-Glutamate <=> L-Glutamine + 5-Phospho-alpha-D-ribose 1-diphosphate + H2O (R01072, EC 2.4.2.14). Catalysed by amidophosphoribosyltransferase: purF (AB4X18_06715).
  (S)-1-Pyrroline-5-carboxylate <=> L-Glutamate. (S)-1-Pyrroline-5-carboxylate + NAD+ + 2 H2O <=> L-Glutamate + NADH + H+ (R00707, EC 1.2.1.88). Catalysed by RHH-type transcriptional regulator, proline utilization regulon repressor / proline dehydrogenase / delta 1-pyrroline-5-carboxylate dehydrogenase: putA (AB4X18_09320).
  (S)-1-Pyrroline-5-carboxylate <=> L-Glutamate. (S)-1-Pyrroline-5-carboxylate + NADP+ + 2 H2O <=> L-Glutamate + NADPH + H+ (R00708, EC 1.2.1.88). Catalysed by RHH-type transcriptional regulator, proline utilization regulon repressor / proline dehydrogenase / delta 1-pyrroline-5-carboxylate dehydrogenase: putA.
  N6-(1,2-Dicarboxyethyl)-AMP => Fumarate. N6-(1,2-Dicarboxyethyl)-AMP <=> Fumarate + AMP (R01083, EC 4.3.2.2). Catalysed by adenylosuccinate lyase: purB (AB4X18_08540).
  N-(L-Arginino)succinate => Fumarate. N-(L-Arginino)succinate <=> Fumarate + L-Arginine (R01086, EC 4.3.2.1). Catalysed by argininosuccinate lyase: argH (AB4X18_10490).
